Pathway: Mitophagy - animal - Nomascus leucogenys (northern white-cheeked gibbon)
KEGG pathway nle04137
Organism: Nomascus leucogenys (northern white-cheeked gibbon) (Eukaryotes > Animals > Mammals > Primates)
The steps and any description are KEGG's general ones. This genome's genes are matched to them by orthology.
Class: Cellular Processes > Transport and catabolism

[Interactions and regulation (reference wiring, genes placed by orthology)]
- AMFR activates the complex of UBA52 group (UBA52, RPS27A, UBB, UBC, 100604619 [RP-L40e]) + MFN2 group (MFN2, RHOT1, RHOT2, FKBP8, TOMM70, 100586660 [MFN1], 115837303 [MFN1]) by ubiquitination.
- SMURF1/SMURF2 activates the complex of UBA52 group + MFN2 group by ubiquitination.
- TRAF2 activates the complex of UBA52 group + MFN2 group by ubiquitination.
- MARCHF5 activates the complex of UBA52 group + MFN2 group by ubiquitination.
- AMBRA1 activates PINK1/105740041 [PINK1]/115835845 [PINK1] and HUWE1.
- PINK1/105740041 [PINK1]/115835845 [PINK1] activates BCL2L1 by phosphorylation.
- BCL2L1 inhibits PGAM5.
- PGAM5 inhibits FUNDC1 by dephosphorylation.
- FUNDC1 binds GABARAP group (GABARAP, GABARAPL2, GABARAPL1, MAP1LC3A, MAP1LC3B, MAP1LC3C, 100595852 [GABARAP]).
- HUWE1 activates the complex of UBA52 group + MFN2 group by ubiquitination.
- The complex of PINK1/105740041 [PINK1]/115835845 [PINK1] + TOMM40/TOMM40L + TOMM70 + TOMM20/TOMM20L + TOMM7 activates SIAH1/100595196 [SIAH1], ARIH1 and BECN1/BECN2/100602197 [BECN].
- The complex of PINK1/105740041 [PINK1]/115835845 [PINK1] + TOMM40/TOMM40L + TOMM70 + TOMM20/TOMM20L + TOMM7 activates PRKN by phosphorylation.
- ARIH1 activates the complex of UBA52 group + MFN2 group by ubiquitination.
- SIAH1/100595196 [SIAH1] activates the complex of UBA52 group + MFN2 group by ubiquitination.
- PRKN activates the complex of UBA52 group + MFN2 group by ubiquitination.
- PRKN inhibits MFN2.
- MFN2 binds OPA1/115834200 [OPA1]/115837297 [OPA1].
- MUL1 activates the complex of UBA52 group + MFN2 group by ubiquitination.
- TBK1 activates SQSTM1, CALCOCO2 and OPTN by phosphorylation.
- CALCOCO2 binds GABARAP group.
- SQSTM1 binds GABARAP group.
- OPTN binds GABARAP group.
- USP8 activates PRKN.
- USP15 inhibits MFN2 group.
- MFN2 group binds TAX1BP1, SQSTM1, CALCOCO2, OPTN and NBR1.
- TAX1BP1 binds GABARAP group.
- NBR1 binds GABARAP group.
- USP30 inhibits MFN2 group.
- CSNK2A2/CSNK2A1/CSNK2B inhibits FUNDC1 by phosphorylation.
- SRC inhibits FUNDC1 by phosphorylation.
- ULK1 activates FUNDC1, BNIP3 and BNIP3L by phosphorylation.
- BNIP3L binds GABARAP group.
- BNIP3 binds GABARAP group.
- EIF2AK3 phosphorylates EIF2S1.
- EIF2S1 activates ATF4.
- ATF4 induces expression of PRKN.
- HRAS group (HRAS, KRAS, NRAS, MRAS, RRAS, RRAS2) indirectly activates HIF1A.
- HIF1A induces expression of BNIP3 and BNIP3L.
- MAPK9/MAPK10/MAPK8 activates JUN by phosphorylation.
- E2F1 induces expression of BNIP3.
- RELA represses expression of BNIP3.
- BCL2L13 binds GABARAP group.
- FKBP8 binds GABARAP group.
- MUL1 binds GABARAP group.
- SAMM50 binds GABARAP group.
- PHB2 binds GABARAP group.
- NLRX1 binds GABARAP group.
- MTX2 group (MTX2, MTX3, 100587360 [MTX], 105740569 [MTX]) binds GABARAP group.
- FOXO3 activates CITED2.
- CITED2 represses expression of BNIP3L.
- SP1 induces expression of BNIP3L.
- TP53 induces expression of BNIP3L.
- RABGEF1 activates RAB5A/RAB5B/RAB5C.
- The complex of MON1B/MON1A + 100596384 [CCZ1] activates RAB7A/RAB7B.
- PRKN indirectly activates MITF, TFEB and TFE3.
- FIS1 activates TBC1D15/TBC1D17.
- TBC1D15/TBC1D17 activates RAB7A/RAB7B.

[Genes]
- HRAS (100595274): GTPase HRas isoform X1 [K02833]
- 100604619: ubiquitin-large subunit ribosomal protein L40e [K02927]
- UBA52 (115836963): ubiquitin-60S ribosomal protein L40 isoform X1 [K02927]
- RPS27A (100598666): ubiquitin-40S ribosomal protein S27a [K02977]
- CSNK2A2 (100588149): casein kinase II subunit alpha' [K03097; EC 2.7.11.1]
- CSNK2A1 (100602220): casein kinase II subunit alpha [K03097; EC 2.7.11.1]
- CSNK2B (100589867): casein kinase II subunit beta [K03115]
- TRAF2 (100590721): TNF receptor-associated factor 2 isoform X2 [K03173; EC 2.3.2.27]
- EIF2S1 (100587728): eukaryotic translation initiation factor 2 subunit 1 [K03237]
- ATF4 (100588160): cyclic AMP-dependent transcription factor ATF-4 [K04374]
- MAPK9 (100581677): mitogen-activated protein kinase 9 isoform X1 [K04440; EC 2.7.11.24]
- MAPK10 (100602081): mitogen-activated protein kinase 10 isoform X2 [K04440; EC 2.7.11.24]
- MAPK8 (100605285): mitogen-activated protein kinase 8 isoform X1 [K04440; EC 2.7.11.24]
- JUN (100586501): transcription factor AP-1 [K04448]
- TP53 (100583326): cellular tumor antigen p53 [K04451]
- SIAH1 (100583599): E3 ubiquitin-protein ligase SIAH1 isoform X2 [K04506; EC 2.3.2.27]
- 100595196: E3 ubiquitin-protein ligase SIAH1-like [K04506; EC 2.3.2.27]
- PRKN (100589757): E3 ubiquitin-protein ligase parkin [K04556; EC 2.3.2.31]
- BCL2L1 (100595330): bcl-2-like protein 1 [K04570]
- SMURF1 (100583345): E3 ubiquitin-protein ligase SMURF1 isoform X1 [K04678; EC 2.3.2.26]
- SMURF2 (100603634): E3 ubiquitin-protein ligase SMURF2 isoform X1 [K04678; EC 2.3.2.26]
- SP1 (100585963): transcription factor Sp1 [K04684]
- RELA (100588439): transcription factor p65 [K04735]
- TBK1 (100582856): serine/threonine-protein kinase TBK1 [K05410; EC 2.7.11.10]
- PINK1 (100599956): serine/threonine-protein kinase PINK1, mitochondrial [K05688; EC 2.7.11.1]
- 105740041: LOW QUALITY PROTEIN: serine/threonine-protein kinase PINK1, mitochondrial-like [K05688; EC 2.7.11.1]
- 115835845: LOW QUALITY PROTEIN: serine/threonine-protein kinase PINK1, mitochondrial-like [K05688; EC 2.7.11.1]
- SRC (100602214): proto-oncogene tyrosine-protein kinase Src isoform X1 [K05704; EC 2.7.10.2]
- MFN2 (100599174): mitofusin-2 [K06030; EC 3.6.5.-]
- SAMM50 (100585488): sorting and assembly machinery component 50 homolog [K07277]
- KRAS (100593773): GTPase KRas isoform X1 [K07827]
- NRAS (100592103): GTPase NRas [K07828]
- RRAS (100602757): ras-related protein R-Ras [K07829]
- RRAS2 (100604922): ras-related protein R-Ras2 isoform X1 [K07830]
- MRAS (100581488): ras-related protein M-Ras [K07831]
- RHOT1 (100592519): mitochondrial Rho GTPase 1 isoform X8 [K07870; EC 3.6.5.-]
- RHOT2 (101179139): mitochondrial Rho GTPase 2 isoform X1 [K07871; EC 3.6.5.-]
- RAB5A (100585666): ras-related protein Rab-5A [K07887]
- RAB5B (100593361): ras-related protein Rab-5B [K07888]
- RAB5C (115830348): ras-related protein Rab-5C [K07889]
- RAB7A (100607787): ras-related protein Rab-7a isoform X1 [K07897; EC 3.6.5.2]
- RAB7B (100582036): ras-related protein Rab-7b isoform X1 [K07898]
- HIF1A (100588621): hypoxia-inducible factor 1-alpha isoform X2 [K08268]
- 100602197: beclin-2 [K08334]
- BECN1 (100605745): beclin-1 isoform X1 [K08334]
- BECN2 (115835078): beclin-2 [K08334]
- GABARAP (100586489): GABA(A) receptor-associated protein [K08341]
- 100595852: GABA(A) receptor-associated protein [K08341]
- GABARAPL2 (100605176): GABA(A) receptor-associated protein [K08341]
- GABARAPL1 (100605322): GABA(A) receptor-associated protein [K08341]
- UBB (100593565): polyubiquitin-B [K08770]
- UBC (100603831): polyubiquitin-C [K08770]
- EIF2AK3 (100589743): eukaryotic translation initiation factor 2-alpha kinase 3 [K08860; EC 2.7.11.1]
- TFE3 (100604394): transcription factor E3 isoform X1 [K09105]
- FOXO3 (100600519): forkhead box protein O3 [K09408]
- MITF (100599577): microphthalmia-associated transcription factor [K09455]
- FKBP8 (100603252): peptidyl-prolyl cis-trans isomerase FKBP8 isoform X1 [K09574; EC 5.2.1.8]
- MAP1LC3A (100601096): microtubule-associated protein 1 light chain [K10435]
- MAP1LC3B (100601773): microtubule-associated protein 1 light chain [K10435]
- MAP1LC3C (100602529): microtubule-associated protein 1 light chain [K10435]
- HUWE1 (100599649): E3 ubiquitin-protein ligase HUWE1 isoform X1 [K10592; EC 2.3.2.26]
- AMFR (100601377): E3 ubiquitin-protein ligase AMFR isoform X1 [K10636; EC 2.3.2.36]
- MARCHF5 (100592697): E3 ubiquitin-protein ligase MARCH5 [K10660; EC 2.3.2.27]
- TOMM40 (100598524): mitochondrial import receptor subunit TOM40 homolog [K11518]
- TOMM40L (100603613): mitochondrial import receptor subunit TOM40B isoform X1 [K11518]
- USP8 (100586159): ubiquitin carboxyl-terminal hydrolase 8 isoform X1 [K11839; EC 3.4.19.12]
- USP30 (100606082): ubiquitin carboxyl-terminal hydrolase 30 [K11851; EC 3.4.19.12]
- ARIH1 (100602744): E3 ubiquitin-protein ligase ARIH1 [K11968; EC 2.3.2.31]
- NLRX1 (100606930): NLR family member X1 [K12653]
- VCP (100593758): transitional endoplasmic reticulum ATPase [K13525]
- SQSTM1 (100591280): sequestosome-1 isoform X1 [K14381]
- BNIP3 (100589217): LOW QUALITY PROTEIN: BCL2/adenovirus E1B 19 kDa protein-interacting protein 3 [K15464]
- BNIP3L (100581402): BCL2/adenovirus E1B 19 kDa protein-interacting protein 3-like isoform X1 [K15465]
- BCL2L13 (100593732): Bcl-2-like protein 13 [K15485]
- TFEB (100583940): transcription factor EB [K15590]
- PGAM5 (100590136): serine/threonine-protein phosphatase PGAM5, mitochondrial isoform X1 [K15637; EC 3.1.3.16]
- MUL1 (100598142): mitochondrial ubiquitin ligase activator of NFKB 1 [K15688; EC 2.3.2.27]
- OPA1 (100602789): dynamin-like 120 kDa protein, mitochondrial [K17079; EC 3.6.5.5]
- 115834200: LOW QUALITY PROTEIN: dynamin-like 120 kDa protein, mitochondrial [K17079; EC 3.6.5.5]
- 115837297: LOW QUALITY PROTEIN: dynamin-like 120 kDa protein, mitochondrial [K17079; EC 3.6.5.5]
- PHB2 (100600981): prohibitin-2 [K17081]
- E2F1 (100601097): transcription factor E2F1 [K17454]
- TOMM70 (100588815): mitochondrial import receptor subunit TOM70 [K17768]
- TOMM20 (100586831): mitochondrial import receptor subunit TOM20 homolog [K17770]
- TOMM20L (100604332): LOW QUALITY PROTEIN: TOMM20-like protein 1 [K17770]
- TOMM7 (100587977): mitochondrial import receptor subunit TOM7 homolog [K17771]
- 100587360: metaxin [K17776]
- MTX2 (100588871): metaxin [K17776]
- MTX3 (100591060): metaxin [K17776]
- 105740569: metaxin [K17776]
- ATG9A (100583196): autophagy-related protein 9 [K17907]
- ATG9B (100598922): autophagy-related protein 9 [K17907]
- FIS1 (100595231): mitochondrial fission 1 protein [K17969]
- AMBRA1 (100595128): activating molecule in BECN1-regulated autophagy protein 1 [K17985]
- FUNDC1 (100591220): FUN14 domain-containing protein 1 [K17986]
- NBR1 (100581568): next to BRCA1 gene 1 protein [K17987]
- TBC1D17 (100607963): TBC1 domain family member 17 [K19945]
- OPTN (100597487): optineurin [K19946]
- RABGEF1 (100580994): Rab5 GDP/GTP exchange factor [K20131]
- TBC1D15 (100587476): TBC1 domain family member 15 [K20168]
- MON1B (100579682): vacuolar fusion protein MON1 [K20195]
- MON1A (100586550): vacuolar fusion protein MON1 [K20195]
- USP15 (100586852): ubiquitin carboxyl-terminal hydrolase 15 isoform X5 [K21343; EC 3.4.19.12]
- TAX1BP1 (100593354): Tax1-binding protein 1 [K21347]
- CALCOCO2 (100581011): calcium-binding and coiled-coil domain-containing protein 2 [K21348]
- 100586660: mitofusin 1 [K21356; EC 3.6.5.-]
- 115837303: mitofusin 1 [K21356; EC 3.6.5.-]
- ULK1 (100583005): serine/threonine-protein kinase ULK1 isoform X1 [K21357; EC 2.7.11.1]
- CITED2 (100605830): Cbp/p300-interacting transactivator 2 [K21361]
- 100596384: vacuolar fusion protein CCZ1, animal type [K27045]
